Selenocysteinyl-tRNA(Sec) biosynthesis in Paenibacillus endophyticus

Class: Aminoacyl-tRNA biosynthesis. Proteins placed by automatic annotation (unreviewed entries).

Sub-pathway: L-seryl-tRNA(Sec) from L-serine and tRNA(Sec)
Step 1 of 1: serine--tRNA ligase (EC 6.1.1.11). Genes: serS (FHS16_006141, A0A7W5GDL3)
  tRNA(Ser) + L-serine + ATP = L-seryl-tRNA(Ser) + AMP + diphosphate + H(+) [RHEA:12292]
  tRNA(Sec) + L-serine + ATP = L-seryl-tRNA(Sec) + AMP + diphosphate + H(+) [RHEA:42580]
